Glycogen biosynthesis in Paraburkholderia panacisoli

Class: Glycan biosynthesis. Proteins placed by automatic annotation (unreviewed entries).

Member: glucose-1-phosphate adenylyltransferase (EC 2.7.7.27). Genes: glgC (FVF58_26425, A0A5B0GUV3)
  alpha-D-glucose 1-phosphate + ATP + H(+) = ADP-alpha-D-glucose + diphosphate [RHEA:12120]
Member: starch synthase (EC 2.4.1.21). Genes: glgA (FVF58_26420, A0A5B0GUI4)
  [(1->4)-alpha-D-glucosyl](n) + ADP-alpha-D-glucose = [(1->4)-alpha-D-glucosyl](n+1) + ADP + H(+) [RHEA:18189]
Other members. Genes: glgB (FVF58_14195, A0A5B0H9E1)
